FMN biosynthesis in Bremerella volcania

Class: Cofactor biosynthesis. Proteins placed by automatic annotation (unreviewed entries).

Sub-pathway: FMN from riboflavin (ATP route)
Step 1 of 1: riboflavin kinase (EC 2.7.1.26); FAD synthase (EC 2.7.7.2). Genes: ribF (Pan97_18000, A0A518C6E1)
  riboflavin + ATP = FMN + ADP + H(+) [RHEA:14357]
  FMN + ATP + H(+) = FAD + diphosphate [RHEA:17237]
